Pathway: Integrated stress response (ISR) signaling pathway - Phlebotomus papatasi
KEGG pathway ppap04156
Organism: Phlebotomus papatasi (Eukaryotes > Animals > Insects > Diptera)
The steps and any description are KEGG's general ones. This genome's genes are matched to them by orthology.
Only part of this genome's gene assignments is listed here.
Class: Cellular Processes > Cell growth and death

## Genes
* eIF2alpha (129802674): translation initiation factor 2 subunit 1 [K03237]
* eIF2beta (129800571): translation initiation factor 2 subunit 2 [K03238]
* eIF2Bepsilon (129807021): translation initiation factor eIF-2B subunit epsilon [K03240]
* eIF2Bgamma (129804187): translation initiation factor eIF-2B subunit gamma [K03241]
* eIF2gamma (129809282): translation initiation factor 2 subunit 3 [K03242]
* eIF2Bdelta (129804415): translation initiation factor eIF-2B subunit delta [K03680]
* eIF2Bbeta (129807252): translation initiation factor eIF-2B subunit beta [K03754]
* Hsc70-5 (129799486): molecular chaperone DnaK [K04043]
* Hsp60A (129798564): chaperonin GroEL [K04077; EC 5.6.1.7]
* Hsp83 (129800735): molecular chaperone HtpG [K04079]
* crc (129806044): cyclic AMP-dependent transcription factor ATF-4 [K04374]
* flw (129810318): serine/threonine-protein phosphatase PP1-beta catalytic subunit isoform X1 [K06269; EC 3.1.3.16]
* raptor (129800427): regulatory associated protein of mTOR [K07204]
* 129809908: glutathione-specific gamma-glutamylcyclotransferase [K07232; EC 4.3.2.7]
* Lst8 (129807085): target of rapamycin complex subunit LST8 [K08266]
* 129802726: GABA(A) receptor-associated protein [K08341]
* Lon (129799958): ATP-dependent Lon protease [K08675; EC 3.4.21.53]
* 129810240: eukaryotic translation initiation factor 2-alpha kinase-like [K08860; EC 2.7.11.1]
* Hsc70-3 (129800025): endoplasmic reticulum chaperone BiP [K09490; EC 5.6.1.10]
* PRAS40 (129803232): proline-rich AKT1 substrate 1 [K16184]
* 129800398: eukaryotic translation initiation factor 2-alpha kinase 1-like [K16194; EC 2.7.11.1]
* 129803413: eukaryotic translation initiation factor 2-alpha kinase 1-like [K16194; EC 2.7.11.1]
* 129799337: eIF-2-alpha kinase GCN2-like [K16196; EC 2.7.11.1]
* Tti1 (129799845): TELO2-interacting protein 1 [K20403]
* Chchd2 (129806950): coiled-coil-helix-coiled-coil-helix domain-containing protein 2 [K22758]
